Organism: Pedobacter africanus. Proteins placed by automatic annotation (unreviewed entries).

Sub-pathway: L-threonine from L-aspartate
Step 1 of 5: aspartate kinase (EC 2.7.2.4). Genes: SAMN04488524_0297 (A0A1W1Z0D0), SAMN04488524_3400 (A0A1W2CXV4)
  L-aspartate + ATP = 4-phospho-L-aspartate + ADP [RHEA:23776]
Step 1 of 5: aspartate kinase (EC 2.7.2.4); homoserine dehydrogenase (EC 1.1.1.3). Genes: SAMN04488524_2679 (A0A1W2BVN6)
  L-aspartate + ATP = 4-phospho-L-aspartate + ADP [RHEA:23776]
  L-homoserine + NAD(+) = L-aspartate 4-semialdehyde + NADH + H(+) [RHEA:15757]
  L-homoserine + NADP(+) = L-aspartate 4-semialdehyde + NADPH + H(+) [RHEA:15761]
Step 2 of 5: aspartate-semialdehyde dehydrogenase (EC 1.2.1.11). Genes: asd (SAMN04488524_2821, A0A1W2C222)
  L-aspartate 4-semialdehyde + phosphate + NADP(+) = 4-phospho-L-aspartate + NADPH + H(+) [RHEA:24284]
Step 3 of 5: homoserine dehydrogenase (EC 1.1.1.3). Genes: SAMN04488524_3652 (A0A1W2DEA5)
  L-homoserine + NADP(+) = L-aspartate 4-semialdehyde + NADPH + H(+) [RHEA:15761]
Step 4 of 5: homoserine kinase (EC 2.7.1.39). Genes: thrB (SAMN04488524_2680, A0A1W2BVP7)
  L-homoserine + ATP = O-phospho-L-homoserine + ADP + H(+) [RHEA:13985]
Step 5 of 5: threonine synthase (EC 4.2.3.1). Genes: SAMN04488524_2681 (A0A1W2BVP0)
  O-phospho-L-homoserine + H2O = L-threonine + phosphate [RHEA:10840]

Pathway: L-threonine biosynthesis (amino-acid biosynthesis) in Pedobacter africanus.
